Galactose metabolism in Streptococcus lactarius
Subsystem of 684066.8 (emmamglass/ProbioticsAndWomensHealth), a genome-scale metabolic model of Streptococcus lactarius. It holds 25 reactions and 29 genes.
The model file names no subsystems; reactions are grouped by the subsystem or pathway that their identifiers have in BiGG, VMH, KEGG or MetaCyc, so a group may be only a fragment of its pathway.
Identifiers like csb:CLSA_c41090 are KEGG genes, often of other species, which seem to stand in for this genome's matching genes.

- beta-Lactose + Protein N-pros-phosphohistidine <=> Lactose-6-phosphate + Protein histidine in the cytosol. Protein-N(pai)-phosphohistidine:sugar N(pai)-phosphotransferase (EC 2.7.1.69), encoded by csb:CLSA_c41090 or sga:GALLO_0187 or sif:Sinf_0192 or lba:Lebu_0589 or smn:SMA_0209 or eft:M395_00605.
- H2O + Lactose-6-phosphate <=> beta-D-Glucose + 6-Phospho-D-galactose in the cytosol. Lactose 6-phosphate 6-phosphogalactohydrolase (EC 3.2.1.85), encoded by scp:HMPREF0833_10687.
- 6-Phospho-D-galactose <=> D-Tagatose 6-phosphate in the cytosol. D-Galactose 6-phosphate ketol-isomerase (EC 5.3.1.26), encoded by smb:smi_1030 or smb:smi_1031 or stra:ATM98_08430 or scp:HMPREF0833_10693.
- ATP + D-Tagatose 6-phosphate <=> ADP + H+ + D-Tagatose 1,6-biphosphate in the cytosol. ATP:D-tagatose-6-phosphate 1-phosphotransferase (EC 2.7.1.11, 2.7.1.144, 2.7.1.56), encoded by sig:N596_00825 or scp:HMPREF0833_10249.
- D-Tagatose 1,6-biphosphate <=> Glycerone-phosphate + Glyceraldehyde3-phosphate in the cytosol. D-Tagatose 1,6-Bisphosphate D-Glyceraldehyde-3-Phosphate-Lyase (Glycerone-Phosphate-Forming) (EC 4.1.2.40), encoded by spx:SPG_1085.
- CTP + D-Tagatose 6-phosphate <=> H+ + CDP + D-Tagatose 1,6-biphosphate in the cytosol. CTP:D-Tagatose 6-phosphate 1-phosphotransferase (EC 2.7.1.11), encoded by scp:HMPREF0833_10249.
- ITP + D-Tagatose 6-phosphate <=> IDP + H+ + D-Tagatose 1,6-biphosphate in the cytosol. ITP:D-Tagatose 6-phosphate 1-phosphotransferase (EC 2.7.1.11), encoded by scp:HMPREF0833_10249.
- UTP + D-Tagatose 6-phosphate <=> UDP + H+ + D-Tagatose 1,6-biphosphate in the cytosol. UTP:D-Tagatose 6-phosphate 1-phosphotransferase (EC 2.7.1.11), encoded by scp:HMPREF0833_10249.
- Dulcose + Protein N-pros-phosphohistidine <=> Galactitol 1-phosphate + Protein histidine in the cytosol. Protein-N(pai)-phosphohistidine:sugar N(pai)-phosphotransferase (EC 2.7.1.69), encoded by eav:EH197_02780 or laca:LAC1533_1953 or ljo:LJ_0125.
- H2O + beta-Lactose <=> beta D-Galactose + ALPHA-D-GLUCOSE in the cytosol. Lactose galactohydrolase (EC 3.2.1.108), encoded by eal:EAKF1_ch2852c or smb:smi_1534 or alus:STSP2_02529.
- H2O + Sucrose <=> D-Fructose + ALPHA-D-GLUCOSE in the cytosol. Sucrose Alpha-Glucohydrolase (EC 3.2.1.10, 3.2.1.20, 3.2.1.26), encoded by scf:Spaf_1684 or sig:N596_05885.
- Stachyose + H2O <=> Manninotriose + D-Fructose in the cytosol. Stachyose Fructohydrolase (EC 3.2.1.26), encoded by scf:Spaf_1684.
- Melitose + H2O <=> Melibiose + D-Fructose in the cytosol. Raffinose Fructohydrolase (EC 3.2.1.26), encoded by scf:Spaf_1684.
- H2O + Melibiose <=> alpha-D-Galactose + ALPHA-D-GLUCOSE in the cytosol. Melibiose Galactohydrolase (EC 3.2.1.22), encoded by bxy:BXY_19030.
- H2O + Melitose <=> Sucrose + alpha-D-Galactose in the cytosol. R06070 (EC 3.2.1.-, 3.2.1.22), encoded by bxy:BXY_19030.
- H2O + Stachyose <=> Melitose + alpha-D-Galactose in the cytosol. R03634 (EC 3.2.1.22), encoded by bxy:BXY_19030.
- H2O + Manninotriose <=> Galactose + Melibiose in the cytosol. Manninotriose Galactohydrolase (EC 3.2.1.22), encoded by bxy:BXY_19030.
- Galactosylglycerol + H2O <=> Glycerol + Galactose in the cytosol. Galactosylglycerol Galactohydrolase (EC 3.2.1.22), encoded by bxy:BXY_19030.
- Melibiitol + H2O <=> Sorbitol + Galactose in the cytosol. Melibiitol Galactohydrolase (EC 3.2.1.22), encoded by bxy:BXY_19030.
- Epimelibiose + H2O <=> D-Mannose + Galactose in the cytosol. Epimelibiose Galactohydrolase (EC 3.2.1.22), encoded by bxy:BXY_19030.
- Galactinol + H2O <=> Galactose + L-Inositol in the cytosol. 3-O-Alpha-D-Galactosyl-1D-Myo-Inositol Galactohydrolase (EC 3.2.1.22), encoded by bxy:BXY_19030.
- ATP + Galactose <=> ADP + H+ + D-Galactose 1-phosphate in the cytosol. ATP:D-galactose 1-phosphotransferase (EC 2.7.1.6), encoded by sig:N596_01535.
- D-Galactose 1-phosphate + UDP-glucose <=> UDP-galactose + Glucose-1-phosphate in the cytosol. UDPglucose:alpha-D-galactose-1-phosphate uridylyltransferase (EC 2.7.7.12), encoded by vao:FA707_01720 or scp:HMPREF0833_10740.
- UDP-glucose <=> UDP-galactose in the cytosol. 4-epimerase (EC 5.1.3.2), encoded by scf:Spaf_1312 or mtu:Rv0806c.
- UDP-galactose <=> UDP-D-galacto-1,4-furanose in the cytosol. UDP-D-galactopyranose furanomutase (EC 5.4.99.9), encoded by seqi:A6J79_07885.

Genes: csb:CLSA_c41090, sga:GALLO_0187, sif:Sinf_0192, lba:Lebu_0589, smn:SMA_0209, eft:M395_00605, spx:SPG_1085, smb:smi_1030, smb:smi_1031, stra:ATM98_08430, scp:HMPREF0833_10693, eal:EAKF1_ch2852c, smb:smi_1534, alus:STSP2_02529, scf:Spaf_1312, mtu:Rv0806c, scf:Spaf_1684, sig:N596_05885, seqi:A6J79_07885, sig:N596_00825, scp:HMPREF0833_10249, scp:HMPREF0833_10687, bxy:BXY_19030, eav:EH197_02780, laca:LAC1533_1953, ljo:LJ_0125, vao:FA707_01720, scp:HMPREF0833_10740, sig:N596_01535